A KEGG organism pathway
Organism: Methyloraptor flagellatus (Prokaryotes > Bacteria > Alphaproteobacteria > Methyloraptor)
Genes are placed on KEGG's reference pathway by orthology. The organism may not use every step.
Only part of this genome's gene assignments is listed here.

## Reactions
* L-Alanine <=> D-Alanine (R00401, EC 5.1.1.1). Catalysed by alanine racemase: alr (ABS361_10845), alr (ABS361_21465).
* D-Glutamine => D-Glutamate. D-Glutamine + H2O <=> D-Glutamate + Ammonia (R01579, EC 3.5.1.2). Catalysed by phosphoribosylformylglycinamidine synthase subunit PurQ / glutaminase: purQ (ABS361_03825).
* D-Glutamate => UDP-N-acetylmuramoyl-L-alanyl-D-glutamate. ATP + UDP-N-acetylmuramoyl-L-alanine + D-Glutamate <=> ADP + Orthophosphate + UDP-N-acetylmuramoyl-L-alanyl-D-glutamate (R02783, EC 6.3.2.9). Catalysed by UDP-N-acetylmuramoylalanine--D-glutamate ligase: murD (ABS361_02785).
* D-Glutamate => N-Acetyl-D-glutamate. D-Glutamate + Acetyl-CoA <=> N-Acetyl-D-glutamate + CoA (R13096, EC 2.3.1.-). Catalysed by D-glutamate N-acetyltransferase: dgcN (ABS361_03440).
* N-Acetyl-D-glutamate <=> N-Acetyl-L-glutamate (R13097, EC 5.1.1.25). Catalysed by L-Ala-D/L-Glu epimerase / N-acetyl-D-glutamate racemase: dgcA (ABS361_03435).
* L-Glutamate <=> D-Glutamate (R00260, EC 5.1.1.3). Catalysed by glutamate racemase: murI (ABS361_03775).
* L-Proline <=> D-Proline (R01255, EC 5.1.1.4). Catalysed by proline racemase: ABS361_01425.
* LL-2,6-Diaminoheptanedioate <=> meso-2,6-Diaminoheptanedioate (R02735, EC 5.1.1.7). Catalysed by diaminopimelate epimerase: dapF (ABS361_19210).

Name of this pathway: D-Amino acid metabolism - Methyloraptor flagellatus
KEGG pathway mflg00470
Class: Metabolism > Metabolism of other amino acids
